Organism: Neophocaena asiaeorientalis asiaeorientalis. Proteins placed by automatic annotation (unreviewed entries).

Other members. Genes: PAPSS2 (A0A341BEA5)

Pathway: sulfate assimilation (sulfur metabolism) in Neophocaena asiaeorientalis asiaeorientalis.
